Organism: Mus musculus (translated from human by orthology)
Modification: phosphorylation

Substrates and sites (the sources may list a subunit or partner of the modifying enzyme):
- Ctnnb1: Tyr142 [PhosphoSite, REACH, Sparser; PMID 22558232, 33605517]
- [this protein]: Tyr571 [SIGNOR; PMID 11294897]; Tyr641 [HPRD, KEA, PhosphoSite, RLIMS-P, SIGNOR, phosphoELM; PMID 11294897, 19901323, 8754806]; Tyr641 [SIGNOR; PMID 11294897]; Tyr642 [BEL-Large-Corpus, HPRD, KEA, PhosphoSite, SIGNOR, phosphoELM; PMID 11294897, 19901323, 8754806]; Tyr642 [SIGNOR; PMID 11294897]; Tyr719 [SIGNOR; PMID 11294897]; Tyr755 [SIGNOR; PMID 11294897]; Tyr765 [SIGNOR; PMID 11294897]
- Glo1: Tyr136 [SIGNOR; PMID 34838714]
- Plcg1: Tyr771 [KEA; PMID 12601080, 15144186, 15592455, 16038803, 1689310, 1708307, 7682059, 8657103]; Tyr783 [KEA, REACH; PMID 12601080, 16038803, 16126727, 16153436, 1689310, 1708307, 7682059, 8657103, 8885868, 29030113]; Tyr1253 [KEA; PMID 12601080, 15144186, 1689310, 17081983, 1708307, 7682059, 8885868]
- Pten: Tyr240 [SIGNOR; PMID 22891331]; Tyr240 [HPRD, PhosphoSite, SIGNOR, phosphoELM; PMID 22891331]
- Rps6ka3: Tyr488 [KEA, PhosphoSite, phosphoELM; PMID 18156174]; Tyr529 [KEA, PhosphoSite, REACH, RLIMS-P, Sparser; PMID 18156174, 17785199, 19223461, 23936765]
- Stat1: Tyr701 [SIGNOR; PMID 10918587]; Tyr701 [HPRD, KEA, PhosphoSite, REACH, RLIMS-P, SIGNOR, phosphoELM; PMID 10918587, 11294897, 11839738, 12637327, 12817007, 15322115, 7543024, 7657660, 7690989, 10748192, 10982844, 11152457, 11438544, 7592750, 9355737, 19088846, 29030113]
- Stat3: Tyr704 [HPRD, KEA, PhosphoSite, REACH, SIGNOR, phosphoELM; PMID 10918587, 11294897, 11350938, 11940572, 12244095, 12576423, 12626508, 14551213, 16497976, 17016520, 17389395, 19901323, 8626374, 11429593, 11850821, 15592455, 8272872, 9083098, 9305919, 9566874, 9582023, 29030113]; Tyr705 [SIGNOR; PMID 10918587]; Tyr705 [HPRD, KEA, PhosphoSite, REACH, SIGNOR, phosphoELM; PMID 10918587, 11294897, 11350938, 11940572, 12244095, 12576423, 12626508, 14551213, 16497976, 17016520, 17389395, 19901323, 8626374, 11429593, 11850821, 15592455, 8272872, 9083098, 9305919, 9566874, 9582023, 29030113]

Enzyme: Fgfr3